Pathway: Nitrogen metabolism - Scleropages formosus (Asian bonytongue)
KEGG pathway sfm00910
Organism: Scleropages formosus (Asian bonytongue) (Eukaryotes > Animals > Fishes > other Teleostei)
Projected from a reference pathway through KEGG orthologs, so not all of it need apply to this organism.
Class: Metabolism > Energy metabolism

The biological process of the nitrogen cycle is a complex interplay among different microorganisms catalyzing different reactions, where nitrogen is found in various oxidation states ranging from +5 in nitrate to -3 in ammonia. The core nitrogen cycle involves four reduction pathways and two oxidation pathways. Nitrogen fixation is the process of reducing atmospheric molecular nitrogen to ammonia, a biologically useful reduced form incorporated into amino acids and other vital compounds. The ability of fixing atmospheric nitrogen by the nitrogenase enzyme complex is present in restricted prokaryotes (diazotrophs). The other reduction pathways are assimilatory nitrate reduction and dissimilatory nitrate reduction both for conversion to ammonia, and denitrification. Denitrification is a respiration in which nitrate or nitrite is reduced as a terminal electron acceptor under low oxygen or anoxic conditions, producing gaseous nitrogen compounds (N2, NO and N2O) to the atmosphere. The two oxidation pathways are nitrification and anaerobic ammonium oxidation (anammox). Nitrification is the oxidation of ammonia (NH3) with oxygen into nitrite followed by the oxidation of nitrite into nitrate. The first step is performed by ammonia-oxidizing microorganisms (e.g., Nitrosomonas and Nitrosococcus) and the second step by nitrite-oxidizing microorganisms (e.g., Nitrobacter). Anammox is a biochemical process of oxidizing ammonium (NH4+) into dinitrogen gas (N2) using nitrite as an electron acceptor. It occurs in the anammoxosome, a membrane bound compartment inside the cytoplasm, of anammox bacteria (e.g., Planctomycetes).

## Reactions
  Ammonia => Carbamoyl phosphate. 2 ATP + Ammonia + CO2 + H2O <=> 2 ADP + Orthophosphate + Carbamoyl phosphate (R00149, EC 6.3.4.16). Catalysed by carbamoyl-phosphate synthase (ammonia): cps1 (108922278).
  Ammonia => L-Glutamine. ATP + L-Glutamate + Ammonia <=> ADP + Orthophosphate + L-Glutamine (R00253, EC 6.3.1.2). Catalysed by glutamine synthetase: 108922580, glula (108923843).
  L-Glutamate <=> Ammonia. L-Glutamate + NAD+ + H2O <=> 2-Oxoglutarate + Ammonia + NADH + H+ (R00243, EC 1.4.1.3). Catalysed by glutamate dehydrogenase (NAD(P)+): glud1a (108918124), 108934891.
  L-Glutamate <=> Ammonia. L-Glutamate + NADP+ + H2O <=> 2-Oxoglutarate + Ammonia + NADPH + H+ (R00248, EC 1.4.1.3). Catalysed by glutamate dehydrogenase (NAD(P)+): glud1a, 108934891.
  CO2 => HCO3-. HCO3- + H+ <=> CO2 + H2O (R10092, EC 4.2.1.1). Catalysed by carbonic anhydrase: ca8 (108929633), ca7 (108934529), ca12 (108940886); carbonic anhydrase 4: ca15a (108925130).
